Organism: Chromochloris zofingiensis
Source: CzofingiensisCyc enzyme list, placed on PMN pathways by enzyme name (computationally predicted pathway/genome database)

Reactions in order:
1. CMP-3-deoxy-β-D-manno-octulosonate + lipid IVA (E. coli) => α-Kdo-(2→6)-lipid IVA (E. coli) + CMP + H+ (EC 2.4.99.12)
   enzyme: 3-deoxy-D-manno-octulosonic acid transferase, encoded by Cz13g17020
2. CMP-3-deoxy-β-D-manno-octulosonate + α-Kdo-(2→6)-lipid IVA (E. coli) => α-Kdo-(2->4)-α-Kdo-(2->6)-lipid IVA (E. coli) + CMP + H+ (EC 2.4.99.13)
   enzyme: KDO transferase, encoded by Cz13g17020

Genes (1): Cz13g17020

This is the pathway Kdo transfer to lipid IVA I

Identifier: KDOSYN-PWY
Pathway class: Kdo Transfer to Lipid IVA
Linked pathways: lipid A disaccharide (E. coli) -> lipid IVA biosynthesis; α-Kdo-(2->4)-α-Kdo-(2->6)-lipid IVA (E. coli) -> (Kdo)2-lipid A biosynthesis (E. coli); CMP-3-deoxy-β-D-manno-octulosonate -> CMP-3-deoxy-D-manno-octulosonate biosynthesis; lipid IVA (E. coli) -> lipid IVA biosynthesis
Evidence in the reference record: experimental
